AGORA2 Eggerthella lenta 28B: Fatty acid synthesis
Organism: Eggerthella lenta 28B
96 reactions and 24 genes.

- H+ + Malonyl-[acyl-carrier protein] + Octanoyl-ACP (n-C8:0ACP) → 3-Oxodecanoyl-[acyl-carrier protein] + acyl carrier protein + CO2 in the cytosol. 3-oxoacyl-[acyl-carrier-protein] synthase (n-C10:0) (EC 2.3.1.41), encoded by ((Eggerthella_lenta_28B.CDS.1777 or Eggerthella_lenta_28B.CDS.1777_CDS) and (Eggerthella_lenta_28B.CDS.938_CDS or Eggerthella_lenta_28B.CDS.938)) or (Eggerthella_lenta_28B.CDS.1108_CDS or Eggerthella_lenta_28B.CDS.1108). MetaNetX MNXR81380.
- 3-Oxodecanoyl-[acyl-carrier protein] + H+ + NADPH ⇌ (R)-3-Hydroxydecanoyl-[acyl-carrier protein] + NADP+ in the cytosol. 3-oxoacyl-[acyl-carrier-protein] reductase (n-C10:0) (EC 1.1.1.100), encoded by Eggerthella_lenta_28B.CDS.2162_CDS or Eggerthella_lenta_28B.CDS.937 or Eggerthella_lenta_28B.CDS.937_CDS or Eggerthella_lenta_28B.CDS.2162. MetaNetX MNXR68183.
- 10-methyl-undecanoyl-ACP + H+ + Malonyl-[acyl-carrier protein] → 12-methyl-3-oxo-tridecanoyl-ACP + acyl carrier protein + CO2 in the cytosol. 10-methyl-undecanoyl-ACPmalonyl-[acyl-carrier-protein] C-acyltransferase (decarboxylating) (EC 2.3.1.41), encoded by (Eggerthella_lenta_28B.CDS.938_CDS or Eggerthella_lenta_28B.CDS.938) and (Eggerthella_lenta_28B.CDS.1777 or Eggerthella_lenta_28B.CDS.1777_CDS). MetaNetX MNXR47572.
- 12-methyl-3-oxo-tridecanoyl-ACP + H+ + NADPH ⇌ 12-methyl-3-hydroxy-tridecanoyl-ACP + NADP+ in the cytosol. 12-methyl-3-oxo-tridecanoyl-ACPNADP+ oxidoreductase (EC 1.1.1.100), encoded by Eggerthella_lenta_28B.CDS.2162_CDS or Eggerthella_lenta_28B.CDS.937 or Eggerthella_lenta_28B.CDS.937_CDS or Eggerthella_lenta_28B.CDS.2162. MetaNetX MNXR27700.
- Decanoyl-ACP (n-C10:0ACP) + H+ + Malonyl-[acyl-carrier protein] → 3-Oxododecanoyl-[acyl-carrier protein] + acyl carrier protein + CO2 in the cytosol. 3-oxoacyl-[acyl-carrier-protein] synthase (n-C12:0) (EC 2.3.1.41), encoded by ((Eggerthella_lenta_28B.CDS.1777 or Eggerthella_lenta_28B.CDS.1777_CDS) and (Eggerthella_lenta_28B.CDS.938 or Eggerthella_lenta_28B.CDS.938_CDS)) or (Eggerthella_lenta_28B.CDS.1108_CDS or Eggerthella_lenta_28B.CDS.1108). MetaNetX MNXR81381.
- 3-Oxododecanoyl-[acyl-carrier protein] + H+ + NADPH ⇌ (R)-3-Hydroxydodecanoyl-[acyl-carrier protein] + NADP+ in the cytosol. 3-oxoacyl-[acyl-carrier-protein] reductase (n-C12:0) (EC 1.1.1.100), encoded by Eggerthella_lenta_28B.CDS.2162 or Eggerthella_lenta_28B.CDS.2162_CDS or Eggerthella_lenta_28B.CDS.937_CDS or Eggerthella_lenta_28B.CDS.937. MetaNetX MNXR68184.
- 12-methyl-tridecanoyl-ACP + H+ + Malonyl-[acyl-carrier protein] → 14-methyl-3-oxo-pentadecanoyl-ACP + acyl carrier protein + CO2 in the cytosol. 12-methyl-tridecanoyl-ACPmalonyl-[acyl-carrier-protein] C-acyltransferase (decarboxylating) (EC 2.3.1.41), encoded by (Eggerthella_lenta_28B.CDS.1777_CDS or Eggerthella_lenta_28B.CDS.1777) and (Eggerthella_lenta_28B.CDS.938_CDS or Eggerthella_lenta_28B.CDS.938). MetaNetX MNXR47573.
- 14-methyl-3-oxo-pentadecanoyl-ACP + H+ + NADPH ⇌ 14-methyl-3-hydroxy-pentadecanoyl-ACP + NADP+ in the cytosol. 14-methyl-3-oxo-pentadecanoyl-ACPNADP+ oxidoreductase (EC 1.1.1.100), encoded by Eggerthella_lenta_28B.CDS.2162 or Eggerthella_lenta_28B.CDS.937 or Eggerthella_lenta_28B.CDS.937_CDS or Eggerthella_lenta_28B.CDS.2162_CDS. MetaNetX MNXR27704.
- Dodecanoyl-ACP (n-C12:0ACP) + H+ + Malonyl-[acyl-carrier protein] → 3-Oxotetradecanoyl-[acyl-carrier protein] + acyl carrier protein + CO2 in the cytosol. 3-oxoacyl-[acyl-carrier-protein] synthase (n-C14:0) (EC 2.3.1.41), encoded by ((Eggerthella_lenta_28B.CDS.938 or Eggerthella_lenta_28B.CDS.938_CDS) and (Eggerthella_lenta_28B.CDS.1777_CDS or Eggerthella_lenta_28B.CDS.1777)) or (Eggerthella_lenta_28B.CDS.1108_CDS or Eggerthella_lenta_28B.CDS.1108). MetaNetX MNXR81382.
- 3-Oxotetradecanoyl-[acyl-carrier protein] + H+ + NADPH ⇌ (R)-3-Hydroxytetradecanoyl-[acyl-carrier protein] + NADP+ in the cytosol. 3-oxoacyl-[acyl-carrier-protein] reductase (n-C14:0) (EC 1.1.1.100), encoded by Eggerthella_lenta_28B.CDS.2162 or Eggerthella_lenta_28B.CDS.2162_CDS or Eggerthella_lenta_28B.CDS.937 or Eggerthella_lenta_28B.CDS.937_CDS. MetaNetX MNXR68185.
- H+ + Malonyl-[acyl-carrier protein] + Myristoyl-ACP (n-C14:0ACP) → 3-Oxohexadecanoyl-[acyl-carrier protein] + acyl carrier protein + CO2 in the cytosol. 3-oxoacyl-[acyl-carrier-protein] synthase (n-C16:0) (EC 2.3.1.41), encoded by ((Eggerthella_lenta_28B.CDS.1777 or Eggerthella_lenta_28B.CDS.1777_CDS) and (Eggerthella_lenta_28B.CDS.938_CDS or Eggerthella_lenta_28B.CDS.938)) or (Eggerthella_lenta_28B.CDS.1108_CDS or Eggerthella_lenta_28B.CDS.1108). MetaNetX MNXR81383.
- 3-Oxohexadecanoyl-[acyl-carrier protein] + H+ + NADPH ⇌ R-3-hydroxypalmitoyl-[acyl-carrier protein] + NADP+ in the cytosol. 3-oxoacyl-[acyl-carrier-protein] reductase (n-C16:0) (EC 1.1.1.100), encoded by Eggerthella_lenta_28B.CDS.2162 or Eggerthella_lenta_28B.CDS.2162_CDS or Eggerthella_lenta_28B.CDS.937 or Eggerthella_lenta_28B.CDS.937_CDS. MetaNetX MNXR68186.
- H+ + Malonyl-[acyl-carrier protein] + Palmitoyl-ACP (n-C16:0ACP) → 3-Oxooctadecanoyl-[acyl-carrier protein] + acyl carrier protein + CO2 in the cytosol. 3-oxoacyl-[acyl-carrier-protein] synthase (n-C18:0) (EC 2.3.1.41), encoded by (Eggerthella_lenta_28B.CDS.938 or Eggerthella_lenta_28B.CDS.938_CDS) and (Eggerthella_lenta_28B.CDS.1777_CDS or Eggerthella_lenta_28B.CDS.1777). MetaNetX MNXR79893.
- 3-Oxooctadecanoyl-[acyl-carrier protein] + H+ + NADPH ⇌ (R)-3-Hydroxyoctadecanoyl-[acyl-carrier protein] + NADP+ in the cytosol. 3-oxoacyl-[acyl-carrier-protein] reductase (n-C18:0) (EC 1.1.1.100), encoded by Eggerthella_lenta_28B.CDS.2162 or Eggerthella_lenta_28B.CDS.2162_CDS or Eggerthella_lenta_28B.CDS.937 or Eggerthella_lenta_28B.CDS.937_CDS. MetaNetX MNXR27735.
- 2-methylpropionyl-ACP,isobutyryl-ACP + H+ + Malonyl-[acyl-carrier protein] → 4-methyl-3-oxo-pentanoyl-ACP + acyl carrier protein + CO2 in the cytosol. 2-methylpropionyl-ACPmalonyl-[acyl-carrier-protein] C-acyltransferase (decarboxylating) (EC 2.3.1.41), encoded by (Eggerthella_lenta_28B.CDS.1777_CDS or Eggerthella_lenta_28B.CDS.1777) and (Eggerthella_lenta_28B.CDS.938 or Eggerthella_lenta_28B.CDS.938_CDS). MetaNetX MNXR47568.
- 4-methyl-3-oxo-pentanoyl-ACP + H+ + NADPH ⇌ 4-methyl-3-hydroxy-pentanoyl-ACP + NADP+ in the cytosol. 4-methyl-3-oxo-pentanoyl-ACPNADP+ oxidoreductase (EC 1.1.1.100), encoded by Eggerthella_lenta_28B.CDS.937_CDS or Eggerthella_lenta_28B.CDS.937 or Eggerthella_lenta_28B.CDS.2162_CDS or Eggerthella_lenta_28B.CDS.2162. MetaNetX MNXR27684.
- 3-methylbutanoyl-ACP,isovaleryl-ACP + H+ + Malonyl-[acyl-carrier protein] → 5-methyl-3-oxo-hexanoyl-ACP + acyl carrier protein + CO2 in the cytosol. 3-methylbutanoyl-ACPmalonyl-[acyl-carrier-protein] C-acyltransferase (decarboxylating) (EC 2.3.1.41), encoded by (Eggerthella_lenta_28B.CDS.1777 or Eggerthella_lenta_28B.CDS.1777_CDS) and (Eggerthella_lenta_28B.CDS.938 or Eggerthella_lenta_28B.CDS.938_CDS). MetaNetX MNXR47561.
- 5-methyl-3-oxo-hexanoyl-ACP + H+ + NADPH ⇌ 5-methyl-3-hydroxy-hexanoyl-ACP + NADP+ in the cytosol. 5-methyl-3-oxo-hexanoyl-ACPNADP+ oxidoreductase (EC 1.1.1.100), encoded by Eggerthella_lenta_28B.CDS.937 or Eggerthella_lenta_28B.CDS.937_CDS or Eggerthella_lenta_28B.CDS.2162_CDS or Eggerthella_lenta_28B.CDS.2162. MetaNetX MNXR27659.
- 5-methyl-3-hydroxy-hexanoyl-ACP → 5-methyl-trans-hex-2-enoyl-ACP + H2O in the cytosol. 5-methyl-3-hydroxy-hexanoyl-ACP hydro-lyase (EC 4.2.1.59), no gene assigned. MetaNetX MNXR27660.
- 5-methyl-trans-hex-2-enoyl-ACP + H+ + NADH → 5-methyl-hexanoyl-ACP + NAD+ in the cytosol. 5-methyl-trans-hex-2-enoyl-ACPNAD+ oxidoreductase (A-specific) (EC 1.3.1.9), no gene assigned. MetaNetX MNXR27713.
- 5-methyl-hexanoyl-ACP + H+ + Malonyl-[acyl-carrier protein] → 7-methyl-3-oxo-octanoyl-ACP + acyl carrier protein + CO2 in the cytosol. 5-methyl-hexanoyl-ACPmalonyl-[acyl-carrier-protein] C-acyltransferase (decarboxylating) (EC 2.3.1.41), encoded by (Eggerthella_lenta_28B.CDS.938_CDS or Eggerthella_lenta_28B.CDS.938) and (Eggerthella_lenta_28B.CDS.1777 or Eggerthella_lenta_28B.CDS.1777_CDS). MetaNetX MNXR47562.
- 7-methyl-3-oxo-octanoyl-ACP + H+ + NADPH ⇌ 7-methyl-3-hydroxy-octanoyl-ACP + NADP+ in the cytosol. 7-methyl-3-oxo-octanoyl-ACPNADP+ oxidoreductase (EC 1.1.1.100), encoded by Eggerthella_lenta_28B.CDS.2162_CDS or Eggerthella_lenta_28B.CDS.937_CDS or Eggerthella_lenta_28B.CDS.937 or Eggerthella_lenta_28B.CDS.2162. MetaNetX MNXR27663.
- 7-methyl-3-hydroxy-octanoyl-ACP → 7-methyl-trans-oct-2-enoyl-ACP + H2O in the cytosol. 7-methyl-3-hydroxy-octanoyl-ACP hydro-lyase (EC 4.2.1.59), no gene assigned. MetaNetX MNXR27664.
- 7-methyl-trans-oct-2-enoyl-ACP + H+ + NADH → 7-methyl-octanoyl-ACP + NAD+ in the cytosol. 7-methyl-trans-oct-2-enoyl-ACPNAD+ oxidoreductase (A-specific) (EC 1.3.1.9), no gene assigned. MetaNetX MNXR27714.
- 7-methyl-octanoyl-ACP + H+ + Malonyl-[acyl-carrier protein] → 9-methyl-3-oxo-decanoyl-ACP + acyl carrier protein + CO2 in the cytosol. 7-methyl-octanoyl-ACPmalonyl-[acyl-carrier-protein] C-acyltransferase (decarboxylating) (EC 2.3.1.41), encoded by (Eggerthella_lenta_28B.CDS.938_CDS or Eggerthella_lenta_28B.CDS.938) and (Eggerthella_lenta_28B.CDS.1777_CDS or Eggerthella_lenta_28B.CDS.1777). MetaNetX MNXR47563.
- 9-methyl-3-oxo-decanoyl-ACP + H+ + NADPH ⇌ 9-methyl-3-hydroxy-decanoyl-ACP + NADP+ in the cytosol. 9-methyl-3-oxo-decanoyl-ACPNADP+ oxidoreductase (EC 1.1.1.100), encoded by Eggerthella_lenta_28B.CDS.2162 or Eggerthella_lenta_28B.CDS.937_CDS or Eggerthella_lenta_28B.CDS.937 or Eggerthella_lenta_28B.CDS.2162_CDS. MetaNetX MNXR27667.
- 9-methyl-3-hydroxy-decanoyl-ACP → 9-methyl-trans-dec-2-enoyl-ACP + H2O in the cytosol. 9-methyl-3-hydroxy-decanoyl-ACP hydro-lyase (EC 4.2.1.59), no gene assigned. MetaNetX MNXR27668.
- 9-methyl-trans-dec-2-enoyl-ACP + H+ + NADH → 9-methyl-decanoyl-ACP + NAD+ in the cytosol. 9-methyl-trans-dec-2-enoyl-ACPNAD+ oxidoreductase (A-specific) (EC 1.3.1.9), no gene assigned. MetaNetX MNXR27715.
- 9-methyl-decanoyl-ACP + H+ + Malonyl-[acyl-carrier protein] → 11-methyl-3-oxo-dodecanoyl-ACP + acyl carrier protein + CO2 in the cytosol. 9-methyl-decanoyl-ACPmalonyl-[acyl-carrier-protein] C-acyltransferase (decarboxylating) (EC 2.3.1.41), encoded by (Eggerthella_lenta_28B.CDS.938_CDS or Eggerthella_lenta_28B.CDS.938) and (Eggerthella_lenta_28B.CDS.1777 or Eggerthella_lenta_28B.CDS.1777_CDS). MetaNetX MNXR47564.
- 11-methyl-3-oxo-dodecanoyl-ACP + H+ + NADPH ⇌ 11-methyl-3-hydroxy-dodecanoyl-ACP + NADP+ in the cytosol. 11-methyl-3-oxo-dodecanoyl-ACPNADP+ oxidoreductase (EC 1.1.1.100), encoded by Eggerthella_lenta_28B.CDS.937_CDS or Eggerthella_lenta_28B.CDS.937 or Eggerthella_lenta_28B.CDS.2162_CDS or Eggerthella_lenta_28B.CDS.2162. MetaNetX MNXR27671.
- 11-methyl-3-hydroxy-dodecanoyl-ACP → 11-methyl-trans-dodec-2-enoyl-ACP + H2O in the cytosol. 11-methyl-3-hydroxy-dodecanoyl-ACP hydro-lyase (EC 4.2.1.59), no gene assigned. MetaNetX MNXR27672.
- 11-methyl-trans-dodec-2-enoyl-ACP + H+ + NADH → 11-methyl-dodecanoyl-ACP + NAD+ in the cytosol. 11-methyl-trans-dodec-2-enoyl-ACPNAD+ oxidoreductase (A-specific) (EC 1.3.1.9), no gene assigned. MetaNetX MNXR27716.
- 11-methyl-dodecanoyl-ACP + H+ + Malonyl-[acyl-carrier protein] → 13-methyl-3-oxo-tetra-decanoyl-ACP + acyl carrier protein + CO2 in the cytosol. 11-methyl-dodecanoyl-ACPmalonyl-[acyl-carrier-protein] C-acyltransferase (decarboxylating) (EC 2.3.1.41), encoded by (Eggerthella_lenta_28B.CDS.938_CDS or Eggerthella_lenta_28B.CDS.938) and (Eggerthella_lenta_28B.CDS.1777 or Eggerthella_lenta_28B.CDS.1777_CDS). MetaNetX MNXR47565.
- 13-methyl-3-oxo-tetra-decanoyl-ACP + H+ + NADPH ⇌ 13-methyl-3-hydroxy-tetra-decanoyl-ACP + NADP+ in the cytosol. 13-methyl-3-oxo-tetra-decanoyl-ACPNADP+ oxidoreductase (EC 1.1.1.100), encoded by Eggerthella_lenta_28B.CDS.937 or Eggerthella_lenta_28B.CDS.937_CDS or Eggerthella_lenta_28B.CDS.2162_CDS or Eggerthella_lenta_28B.CDS.2162. MetaNetX MNXR27675.
- 13-methyl-3-hydroxy-tetra-decanoyl-ACP → 13-methyl-trans-tetra-dec-2-enoyl-ACP + H2O in the cytosol. 13-methyl-3-hydroxy-tetra-decanoyl-ACP hydro-lyase (EC 4.2.1.59), no gene assigned. MetaNetX MNXR27676.
- 13-methyl-trans-tetra-dec-2-enoyl-ACP + H+ + NADH → 13-methyl-tetra-decanoyl-ACP + NAD+ in the cytosol. 13-methyl-trans-tetra-dec-2-enoyl-ACPNAD+ oxidoreductase (A-specific) (EC 1.3.1.9), no gene assigned. MetaNetX MNXR27717.
- 13-methyl-tetra-decanoyl-ACP + H+ + Malonyl-[acyl-carrier protein] → 15-methyl-3-oxo-hexa-decanoyl-ACP + acyl carrier protein + CO2 in the cytosol. 13-methyl-tetra-decanoyl-ACPmalonyl-[acyl-carrier-protein] C-acyltransferase (decarboxylating) (EC 2.3.1.41), encoded by (Eggerthella_lenta_28B.CDS.1777 or Eggerthella_lenta_28B.CDS.1777_CDS) and (Eggerthella_lenta_28B.CDS.938 or Eggerthella_lenta_28B.CDS.938_CDS). MetaNetX MNXR47566.
- 15-methyl-3-oxo-hexa-decanoyl-ACP + H+ + NADPH ⇌ 15-methyl-3-hydroxy-hexa-decanoyl-ACP + NADP+ in the cytosol. 15-methyl-3-oxo-hexa-decanoyl-ACPNADP+ oxidoreductase (EC 1.1.1.100), encoded by Eggerthella_lenta_28B.CDS.2162 or Eggerthella_lenta_28B.CDS.2162_CDS or Eggerthella_lenta_28B.CDS.937 or Eggerthella_lenta_28B.CDS.937_CDS. MetaNetX MNXR27679.
- 15-methyl-3-hydroxy-hexa-decanoyl-ACP → 15-methyl-trans-hexa-dec-2-enoyl-ACP + H2O in the cytosol. 15-methyl-3-hydroxy-hexa-decanoyl-ACP hydro-lyase (EC 4.2.1.59), no gene assigned. MetaNetX MNXR27680.
- 15-methyl-trans-hexa-dec-2-enoyl-ACP + H+ + NADH → 15-methyl-hexa-decanoyl-ACP + NAD+ in the cytosol. 15-methyl-trans-hexa-dec-2-enoyl-ACPNAD+ oxidoreductase (A-specific) (EC 1.3.1.9), no gene assigned. MetaNetX MNXR27718.
- 2-methylbutanoyl-ACP,2-methylbutyryl-ACP + H+ + Malonyl-[acyl-carrier protein] → 4-methyl-3-oxo-hexanoyl-ACP + acyl carrier protein + CO2 in the cytosol. 4-methyl-3-oxo-hexanoyl-ACPmalonyl-[acyl-carrier-protein] C-acyltransferase (decarboxylating) (EC 2.3.1.41), encoded by (Eggerthella_lenta_28B.CDS.938_CDS or Eggerthella_lenta_28B.CDS.938) and (Eggerthella_lenta_28B.CDS.1777_CDS or Eggerthella_lenta_28B.CDS.1777). MetaNetX MNXR47554.
- 4-methyl-3-oxo-hexanoyl-ACP + H+ + NADPH ⇌ 4-methyl-3-hydroxy-hexanoyl-ACP + NADP+ in the cytosol. 4-methyl-3-oxo-hexanoyl-ACPNADP+ oxidoreductase (EC 1.1.1.100), encoded by Eggerthella_lenta_28B.CDS.937_CDS or Eggerthella_lenta_28B.CDS.937 or Eggerthella_lenta_28B.CDS.2162_CDS or Eggerthella_lenta_28B.CDS.2162. MetaNetX MNXR27634.
- 4-methyl-3-hydroxy-hexanoyl-ACP → 4-methyl-trans-hex-2-enoyl-ACP + H2O in the cytosol. 4-methyl-3-hydroxy-hexanoyl-ACP hydro-lyase (EC 4.2.1.59), no gene assigned. MetaNetX MNXR27635.
- 4-methyl-trans-hex-2-enoyl-ACP + H+ + NADH → 4-methyl-hexanoyl-ACP + NAD+ in the cytosol. 4-methyl-trans-hex-2-enoyl-ACPNAD+ oxidoreductase (A-specific) (EC 1.3.1.9), no gene assigned. MetaNetX MNXR27707.
- 4-methyl-hexanoyl-ACP + H+ + Malonyl-[acyl-carrier protein] → 6-methyl-3-oxo-octanoyl-ACP + acyl carrier protein + CO2 in the cytosol. 4-methyl-hexanoyl-ACPmalonyl-[acyl-carrier-protein] C-acyltransferase (decarboxylating) (EC 2.3.1.41), encoded by (Eggerthella_lenta_28B.CDS.938_CDS or Eggerthella_lenta_28B.CDS.938) and (Eggerthella_lenta_28B.CDS.1777_CDS or Eggerthella_lenta_28B.CDS.1777). MetaNetX MNXR47555.
- 6-methyl-3-oxo-octanoyl-ACP + H+ + NADPH ⇌ 6-methyl-3-hydroxy-octanoyl-ACP + NADP+ in the cytosol. 6-methyl-3-oxo-octanoyl-ACPNADP+ oxidoreductase (EC 1.1.1.100), encoded by Eggerthella_lenta_28B.CDS.2162 or Eggerthella_lenta_28B.CDS.2162_CDS or Eggerthella_lenta_28B.CDS.937_CDS or Eggerthella_lenta_28B.CDS.937. MetaNetX MNXR27638.
- 6-methyl-3-hydroxy-octanoyl-ACP → 6-methyl-trans-oct-2-enoyl-ACP + H2O in the cytosol. 6-methyl-3-hydroxy-octanoyl-ACP hydro-lyase (EC 4.2.1.59), no gene assigned. MetaNetX MNXR27639.
- 6-methyl-trans-oct-2-enoyl-ACP + H+ + NADH → 6-methyl-octanoyl-ACP + NAD+ in the cytosol. 6-methyl-trans-oct-2-enoyl-ACPNAD+ oxidoreductase (A-specific) (EC 1.3.1.9), no gene assigned. MetaNetX MNXR27708.
- 6-methyl-octanoyl-ACP + H+ + Malonyl-[acyl-carrier protein] → 8-methyl-3-oxo-decanoyl-ACP + acyl carrier protein + CO2 in the cytosol. 6-methyl-octanoyl-ACPmalonyl-[acyl-carrier-protein] C-acyltransferase (decarboxylating) (EC 2.3.1.41), encoded by (Eggerthella_lenta_28B.CDS.938_CDS or Eggerthella_lenta_28B.CDS.938) and (Eggerthella_lenta_28B.CDS.1777 or Eggerthella_lenta_28B.CDS.1777_CDS). MetaNetX MNXR47556.
- 8-methyl-3-oxo-decanoyl-ACP + H+ + NADPH ⇌ 8-methyl-3-hydroxy-decanoyl-ACP + NADP+ in the cytosol. 8-methyl-3-oxo-decanoyl-ACPNADP+ oxidoreductase (EC 1.1.1.100), encoded by Eggerthella_lenta_28B.CDS.2162 or Eggerthella_lenta_28B.CDS.2162_CDS or Eggerthella_lenta_28B.CDS.937_CDS or Eggerthella_lenta_28B.CDS.937. MetaNetX MNXR27642.
- 8-methyl-3-hydroxy-decanoyl-ACP → 8-methyl-trans-dec-2-enoyl-ACP + H2O in the cytosol. 8-methyl-3-hydroxy-decanoyl-ACP hydro-lyase (EC 4.2.1.59), no gene assigned. MetaNetX MNXR27643.
- 8-methyl-trans-dec-2-enoyl-ACP + H+ + NADH → 8-methyl-decanoyl-ACP + NAD+ in the cytosol. 8-methyl-trans-dec-2-enoyl-ACPNAD+ oxidoreductase (A-specific) (EC 1.3.1.9), no gene assigned. MetaNetX MNXR27709.
- 8-methyl-decanoyl-ACP + H+ + Malonyl-[acyl-carrier protein] → 10-methyl-3-oxo-dodecanoyl-ACP + acyl carrier protein + CO2 in the cytosol. 8-methyl-decanoyl-ACPmalonyl-[acyl-carrier-protein] C-acyltransferase (decarboxylating) (EC 2.3.1.41), encoded by (Eggerthella_lenta_28B.CDS.1777_CDS or Eggerthella_lenta_28B.CDS.1777) and (Eggerthella_lenta_28B.CDS.938_CDS or Eggerthella_lenta_28B.CDS.938). MetaNetX MNXR47557.
- 10-methyl-3-oxo-dodecanoyl-ACP + H+ + NADPH ⇌ 10-methyl-3-hydroxy-dodecanoyl-ACP + NADP+ in the cytosol. 10-methyl-3-oxo-dodecanoyl-ACPNADP+ oxidoreductase (EC 1.1.1.100), encoded by Eggerthella_lenta_28B.CDS.937 or Eggerthella_lenta_28B.CDS.937_CDS or Eggerthella_lenta_28B.CDS.2162_CDS or Eggerthella_lenta_28B.CDS.2162. MetaNetX MNXR27646.
- 10-methyl-3-hydroxy-dodecanoyl-ACP → 10-methyl-trans-dodec-2-enoyl-ACP + H2O in the cytosol. 10-methyl-3-hydroxy-dodecanoyl-ACP hydro-lyase (EC 4.2.1.59), no gene assigned. MetaNetX MNXR27647.
- 10-methyl-trans-dodec-2-enoyl-ACP + H+ + NADH → 10-methyl-dodecanoyl-ACP + NAD+ in the cytosol. 10-methyl-trans-dodec-2-enoyl-ACPNAD+ oxidoreductase (A-specific) (EC 1.3.1.9), no gene assigned. MetaNetX MNXR27710.
- 10-methyl-dodecanoyl-ACP + H+ + Malonyl-[acyl-carrier protein] → 12-methyl-3-oxo-tetra-decanoyl-ACP + acyl carrier protein + CO2 in the cytosol. 10-methyl-dodecanoyl-ACPmalonyl-[acyl-carrier-protein] C-acyltransferase (decarboxylating) (EC 2.3.1.41), encoded by (Eggerthella_lenta_28B.CDS.1777_CDS or Eggerthella_lenta_28B.CDS.1777) and (Eggerthella_lenta_28B.CDS.938 or Eggerthella_lenta_28B.CDS.938_CDS). MetaNetX MNXR47558.
- 12-methyl-3-oxo-tetra-decanoyl-ACP + H+ + NADPH ⇌ 12-methyl-3-hydroxy-tetra-decanoyl-ACP + NADP+ in the cytosol. 12-methyl-3-oxo-tetra-decanoyl-ACPNADP+ oxidoreductase (EC 1.1.1.100), encoded by Eggerthella_lenta_28B.CDS.937 or Eggerthella_lenta_28B.CDS.937_CDS or Eggerthella_lenta_28B.CDS.2162_CDS or Eggerthella_lenta_28B.CDS.2162. MetaNetX MNXR27650.
- 12-methyl-3-hydroxy-tetra-decanoyl-ACP → 12-methyl-trans-tetra-dec-2-enoyl-ACP + H2O in the cytosol. 12-methyl-3-hydroxy-tetra-decanoyl-ACP hydro-lyase (EC 4.2.1.59), no gene assigned. MetaNetX MNXR27651.
- 12-methyl-trans-tetra-dec-2-enoyl-ACP + H+ + NADH → 12-methyl-tetra-decanoyl-ACP + NAD+ in the cytosol. 12-methyl-trans-tetra-dec-2-enoyl-ACPNAD+ oxidoreductase (A-specific) (EC 1.3.1.9), no gene assigned. MetaNetX MNXR27711.
- 12-methyl-tetra-decanoyl-ACP + H+ + Malonyl-[acyl-carrier protein] → 14-methyl-3-oxo-hexa-decanoyl-ACP + acyl carrier protein + CO2 in the cytosol. 12-methyl-tetra-decanoyl-ACPmalonyl-[acyl-carrier-protein] C-acyltransferase (decarboxylating) (EC 2.3.1.41), encoded by (Eggerthella_lenta_28B.CDS.1777_CDS or Eggerthella_lenta_28B.CDS.1777) and (Eggerthella_lenta_28B.CDS.938 or Eggerthella_lenta_28B.CDS.938_CDS). MetaNetX MNXR47559.
- 14-methyl-3-oxo-hexa-decanoyl-ACP + H+ + NADPH ⇌ 14-methyl-3-hydroxy-hexa-decanoyl-ACP + NADP+ in the cytosol. 14-methyl-3-oxo-hexa-decanoyl-ACPNADP+ oxidoreductase (EC 1.1.1.100), encoded by Eggerthella_lenta_28B.CDS.2162 or Eggerthella_lenta_28B.CDS.937_CDS or Eggerthella_lenta_28B.CDS.937 or Eggerthella_lenta_28B.CDS.2162_CDS. MetaNetX MNXR27654.
- 14-methyl-3-hydroxy-hexa-decanoyl-ACP → 14-methyl-trans-hexa-dec-2-enoyl-ACP + H2O in the cytosol. 14-methyl-3-hydroxy-hexa-decanoyl-ACP hydro-lyase (EC 4.2.1.59), no gene assigned. MetaNetX MNXR27655.
- 14-methyl-trans-hexa-dec-2-enoyl-ACP + H+ + NADH → 14-methyl-hexa-decanoyl-ACP + NAD+ in the cytosol. 14-methyl-trans-hexa-dec-2-enoyl-ACPNAD+ oxidoreductase (A-specific) (EC 1.3.1.9), no gene assigned. MetaNetX MNXR27712.
- 4-methyl-pentanoyl-ACP + H+ + Malonyl-[acyl-carrier protein] → 6-methyl-3-oxo-heptanoyl-ACP + acyl carrier protein + CO2 in the cytosol. 4-methyl-pentanoyl-ACPmalonyl-[acyl-carrier-protein] C-acyltransferase (decarboxylating) (EC 2.3.1.41), encoded by (Eggerthella_lenta_28B.CDS.938_CDS or Eggerthella_lenta_28B.CDS.938) and (Eggerthella_lenta_28B.CDS.1777_CDS or Eggerthella_lenta_28B.CDS.1777). MetaNetX MNXR47569.
- 6-methyl-3-oxo-heptanoyl-ACP + H+ + NADPH ⇌ 6-methyl-3-hydroxy-heptanoyl-ACP + NADP+ in the cytosol. 6-methyl-3-oxo-heptanoyl-ACPNADP+ oxidoreductase (EC 1.1.1.100), encoded by Eggerthella_lenta_28B.CDS.2162 or Eggerthella_lenta_28B.CDS.937_CDS or Eggerthella_lenta_28B.CDS.937 or Eggerthella_lenta_28B.CDS.2162_CDS. MetaNetX MNXR27688.
- Butyryl-ACP (n-C4:0ACP) + H+ + Malonyl-[acyl-carrier protein] → 3-Oxohexanoyl-[acyl-carrier protein] + acyl carrier protein + CO2 in the cytosol. 3-oxoacyl-[acyl-carrier-protein] synthase (n-C6:0) (EC 2.3.1.41), encoded by ((Eggerthella_lenta_28B.CDS.938 or Eggerthella_lenta_28B.CDS.938_CDS) and (Eggerthella_lenta_28B.CDS.1777 or Eggerthella_lenta_28B.CDS.1777_CDS)) or (Eggerthella_lenta_28B.CDS.1108_CDS or Eggerthella_lenta_28B.CDS.1108). MetaNetX MNXR81385.
- 3-Oxohexanoyl-[acyl-carrier protein] + H+ + NADPH ⇌ (R)-3-Hydroxyhexanoyl-[acyl-carrier protein] + NADP+ in the cytosol. 3-oxoacyl-[acyl-carrier-protein] reductase (n-C6:0) (EC 1.1.1.100), encoded by Eggerthella_lenta_28B.CDS.2162 or Eggerthella_lenta_28B.CDS.2162_CDS or Eggerthella_lenta_28B.CDS.937 or Eggerthella_lenta_28B.CDS.937_CDS. MetaNetX MNXR68190.
- 6-methyl-heptanoyl-ACP + H+ + Malonyl-[acyl-carrier protein] → 8-methyl-3-oxo-nonanoyl-ACP + acyl carrier protein + CO2 in the cytosol. 6-methyl-heptanoyl-ACPmalonyl-[acyl-carrier-protein] C-acyltransferase (decarboxylating) (EC 2.3.1.41), encoded by (Eggerthella_lenta_28B.CDS.938 or Eggerthella_lenta_28B.CDS.938_CDS) and (Eggerthella_lenta_28B.CDS.1777_CDS or Eggerthella_lenta_28B.CDS.1777). MetaNetX MNXR47570.
- 8-methyl-3-oxo-nonanoyl-ACP + H+ + NADPH ⇌ 8-methyl-3-hydroxy-nonanoyl-ACP + NADP+ in the cytosol. 8-methyl-3-oxo-nonanoyl-ACPNADP+ oxidoreductase (EC 1.1.1.100), encoded by Eggerthella_lenta_28B.CDS.2162 or Eggerthella_lenta_28B.CDS.937_CDS or Eggerthella_lenta_28B.CDS.937 or Eggerthella_lenta_28B.CDS.2162_CDS. MetaNetX MNXR27692.
- H+ + Hexanoyl-ACP (n-C6:0ACP) + Malonyl-[acyl-carrier protein] → 3-Oxooctanoyl-[acyl-carrier protein] + acyl carrier protein + CO2 in the cytosol. 3-oxoacyl-[acyl-carrier-protein] synthase (n-C8:0) (EC 2.3.1.41), encoded by ((Eggerthella_lenta_28B.CDS.1777_CDS or Eggerthella_lenta_28B.CDS.1777) and (Eggerthella_lenta_28B.CDS.938_CDS or Eggerthella_lenta_28B.CDS.938)) or (Eggerthella_lenta_28B.CDS.1108_CDS or Eggerthella_lenta_28B.CDS.1108). MetaNetX MNXR81386.
- 3-Oxooctanoyl-[acyl-carrier protein] + H+ + NADPH ⇌ (R)-3-Hydroxyoctanoyl-[acyl-carrier protein] + NADP+ in the cytosol. 3-oxoacyl-[acyl-carrier-protein] reductase (n-C8:0) (EC 1.1.1.100), encoded by Eggerthella_lenta_28B.CDS.937_CDS or Eggerthella_lenta_28B.CDS.937 or Eggerthella_lenta_28B.CDS.2162_CDS or Eggerthella_lenta_28B.CDS.2162. MetaNetX MNXR68191.
- 8-methyl-nonanoyl-ACP + H+ + Malonyl-[acyl-carrier protein] → 10-methyl-3-oxo-undecanoyl-ACP + acyl carrier protein + CO2 in the cytosol. 8-methyl-nonanoyl-ACPmalonyl-[acyl-carrier-protein] C-acyltransferase (decarboxylating) (EC 2.3.1.41), encoded by (Eggerthella_lenta_28B.CDS.1777_CDS or Eggerthella_lenta_28B.CDS.1777) and (Eggerthella_lenta_28B.CDS.938_CDS or Eggerthella_lenta_28B.CDS.938). MetaNetX MNXR47571.
- 10-methyl-3-oxo-undecanoyl-ACP + H+ + NADPH ⇌ 10-methyl-3-hydroxy-undecanoyl-ACP + NADP+ in the cytosol. 10-methyl-3-oxo-undecanoyl-ACPNADP+ oxidoreductase (EC 1.1.1.100), encoded by Eggerthella_lenta_28B.CDS.2162_CDS or Eggerthella_lenta_28B.CDS.937 or Eggerthella_lenta_28B.CDS.937_CDS or Eggerthella_lenta_28B.CDS.2162. MetaNetX MNXR27696.
- (S)-3-hydroxybutanoyl-CoA(4-) ⇌ crotonoyl-CoA(4-) + H2O in the cytosol. 3-hydroxyacyl-CoA dehydratase (3-hydroxybutanoyl-CoA) (EC 4.2.1.17), encoded by Eggerthella_lenta_28B.CDS.1769 or Eggerthella_lenta_28B.CDS.1769_CDS or Eggerthella_lenta_28B.CDS.1932_CDS or Eggerthella_lenta_28B.CDS.1932. MetaNetX MNXR1863.
- (R)-3-hydroxybutanoyl-CoA(4-) ⇌ crotonoyl-CoA(4-) + H2O in the cytosol. 3-hydroxyacyl-CoA ((R)-3-hydroxybutanoyl-CoA) (EC 4.2.1.55), encoded by Eggerthella_lenta_28B.CDS.2939 or Eggerthella_lenta_28B.CDS.2939_CDS. MetaNetX MNXR154.
- 2-Methylprop-2-enoyl-CoA + H2O → (S)-3-Hydroxyisobutyryl-CoA in the cytosol. 3-hydroxyacyl-CoA dehydratase (3-hydroxyisobutyryl-CoA) (EC 4.2.1.17), encoded by Eggerthella_lenta_28B.CDS.1769 or Eggerthella_lenta_28B.CDS.1932_CDS or Eggerthella_lenta_28B.CDS.1932 or Eggerthella_lenta_28B.CDS.1769_CDS. MetaNetX MNXR32870.
- (S)-3-Hydroxyoctanoyl-CoA ⇌ H2O + trans-Oct-2-enoyl-CoA in the cytosol. 3-hydroxyacyl-CoA dehydratase (3-hydroxyoctanoyl-CoA) (EC 4.2.1.17), encoded by Eggerthella_lenta_28B.CDS.1769 or Eggerthella_lenta_28B.CDS.1932 or Eggerthella_lenta_28B.CDS.1932_CDS or Eggerthella_lenta_28B.CDS.1769_CDS. MetaNetX MNXR1867.
- (S)-3-Hydroxydecanoyl-CoA ⇌ trans-Dec-2-enoyl-CoA + H2O in the cytosol. 3-hydroxyacyl-CoA dehydratase (3-hydroxydecanoyl-CoA) (EC 4.2.1.17), encoded by Eggerthella_lenta_28B.CDS.1769 or Eggerthella_lenta_28B.CDS.1932 or Eggerthella_lenta_28B.CDS.1932_CDS or Eggerthella_lenta_28B.CDS.1769_CDS. MetaNetX MNXR1868.
- (S)-3-Hydroxydodecanoyl-CoA ⇌ trans-Dodec-2-enoyl-CoA + H2O in the cytosol. 3-hydroxyacyl-CoA dehydratase (3-hydroxydodecanoyl-CoA) (EC 4.2.1.17), encoded by Eggerthella_lenta_28B.CDS.1932_CDS or Eggerthella_lenta_28B.CDS.1932 or Eggerthella_lenta_28B.CDS.1769_CDS or Eggerthella_lenta_28B.CDS.1769. MetaNetX MNXR1869.
- (S)-3-Hydroxytetradecanoyl-CoA ⇌ H2O + trans-Tetradec-2-enoyl-CoA in the cytosol. 3-hydroxyacyl-CoA dehydratase (3-hydroxytetradecanoyl-CoA) (EC 4.2.1.17), encoded by Eggerthella_lenta_28B.CDS.1769 or Eggerthella_lenta_28B.CDS.1769_CDS or Eggerthella_lenta_28B.CDS.1932 or Eggerthella_lenta_28B.CDS.1932_CDS. MetaNetX MNXR1870.
- (S)-3-Hydroxyhexadecanoyl-CoA ⇌ H2O + trans-Hexadec-2-enoyl-CoA in the cytosol. 3-hydroxyacyl-CoA dehydratase (3-hydroxyhexadecanoyl-CoA) (EC 4.2.1.17), encoded by Eggerthella_lenta_28B.CDS.1769 or Eggerthella_lenta_28B.CDS.1932 or Eggerthella_lenta_28B.CDS.1932_CDS or Eggerthella_lenta_28B.CDS.1769_CDS. MetaNetX MNXR1871.
- 2-methylcrotonoyl-CoA(4-) + H2O ⇌ (2S,3S)-3-hydroxy-2-methylbutanoyl-CoA(4-) in the cytosol. 2-Methylprop-2-enoyl-CoA (2-Methylbut-2-enoyl-CoA) (EC 4.2.1.17), encoded by Eggerthella_lenta_28B.CDS.1932 or Eggerthella_lenta_28B.CDS.1932_CDS or Eggerthella_lenta_28B.CDS.1769_CDS or Eggerthella_lenta_28B.CDS.1769. MetaNetX MNXR1873.
- ATP + CoA + tetradecanoate (n-C14:0) → AMP + Diphosphate + Tetradecanoyl-CoA (n-C14:0CoA) in the cytosol. Fatty-Acid- Coenzyme A Ligase (Tetradecanoate) (EC 6.2.1.3), encoded by Eggerthella_lenta_28B.CDS.1949 or Eggerthella_lenta_28B.CDS.2940_CDS or Eggerthella_lenta_28B.CDS.1768_CDS or Eggerthella_lenta_28B.CDS.1768 or Eggerthella_lenta_28B.CDS.1949_CDS or Eggerthella_lenta_28B.CDS.1923_CDS or Eggerthella_lenta_28B.CDS.2940 or Eggerthella_lenta_28B.CDS.1923.
- ATP + CoA + Hexadecanoate (n-C16:0) → AMP + Palmitoyl-CoA (n-C16:0CoA) + Diphosphate in the cytosol. C160 Fatty Acid Activation (EC 6.2.1.3), encoded by Eggerthella_lenta_28B.CDS.1923 or Eggerthella_lenta_28B.CDS.2940 or Eggerthella_lenta_28B.CDS.1923_CDS or Eggerthella_lenta_28B.CDS.1768 or Eggerthella_lenta_28B.CDS.1949_CDS or Eggerthella_lenta_28B.CDS.1949 or Eggerthella_lenta_28B.CDS.2940_CDS or Eggerthella_lenta_28B.CDS.1768_CDS.
- ATP + CoA + Hexadecenoate (n-C16:1) ⇌ AMP + Hexadecenoyl-CoA (n-C16:1CoA) + Diphosphate in the cytosol. Fatty-Acid- Coenzyme A Ligase (Hexadecenoate), encoded by Eggerthella_lenta_28B.CDS.1923 or Eggerthella_lenta_28B.CDS.2940 or Eggerthella_lenta_28B.CDS.1923_CDS or Eggerthella_lenta_28B.CDS.1768 or Eggerthella_lenta_28B.CDS.1949_CDS or Eggerthella_lenta_28B.CDS.2940_CDS or Eggerthella_lenta_28B.CDS.1949 or Eggerthella_lenta_28B.CDS.1768_CDS. MetaNetX MNXR99156.
- ATP + CoA + octadecanoate (n-C18:0) → AMP + Diphosphate + Stearoyl-CoA (n-C18:0CoA) in the cytosol. C180 Fatty Acid Activation (EC 6.2.1.3), encoded by Eggerthella_lenta_28B.CDS.1768_CDS or Eggerthella_lenta_28B.CDS.2940_CDS or Eggerthella_lenta_28B.CDS.1949 or Eggerthella_lenta_28B.CDS.1949_CDS or Eggerthella_lenta_28B.CDS.1768 or Eggerthella_lenta_28B.CDS.1923_CDS or Eggerthella_lenta_28B.CDS.2940 or Eggerthella_lenta_28B.CDS.1923.
- ATP + CoA + octadecenoate (n-C18:1) → AMP + Octadecenoyl-CoA (n-C18:1CoA) + Diphosphate in the cytosol. C181 Fatty Acid Activation (EC 6.2.1.3), encoded by Eggerthella_lenta_28B.CDS.1923_CDS or Eggerthella_lenta_28B.CDS.2940 or Eggerthella_lenta_28B.CDS.1923 or Eggerthella_lenta_28B.CDS.1949 or Eggerthella_lenta_28B.CDS.2940_CDS or Eggerthella_lenta_28B.CDS.1768_CDS or Eggerthella_lenta_28B.CDS.1768 or Eggerthella_lenta_28B.CDS.1949_CDS.
- ATP + CoA + Fatty acid (Anteiso-C15:0) ⇌ fa4coa,Anteiso-C15:0 CoA Anteisopentadecanoyl-CoA + AMP + Diphosphate in the cytosol. fatty-acid--CoA ligase (ANTEISO15) (EC 6.2.1.3), encoded by Eggerthella_lenta_28B.CDS.1923 or Eggerthella_lenta_28B.CDS.2940 or Eggerthella_lenta_28B.CDS.1923_CDS or Eggerthella_lenta_28B.CDS.1768 or Eggerthella_lenta_28B.CDS.1949_CDS or Eggerthella_lenta_28B.CDS.1949 or Eggerthella_lenta_28B.CDS.2940_CDS or Eggerthella_lenta_28B.CDS.1768_CDS. MetaNetX MNXR27602.
- ATP + CoA + Fatty acid (Anteiso-C17:0) ⇌ fa12coa,Anteiso-C17:0 CoA Anteisoheptadecanoyl-CoA + AMP + Diphosphate in the cytosol. fatty-acid--CoA ligase (ANTEISO17) (EC 6.2.1.3), encoded by Eggerthella_lenta_28B.CDS.2940_CDS or Eggerthella_lenta_28B.CDS.1949 or Eggerthella_lenta_28B.CDS.1768_CDS or Eggerthella_lenta_28B.CDS.1768 or Eggerthella_lenta_28B.CDS.1949_CDS or Eggerthella_lenta_28B.CDS.1923_CDS or Eggerthella_lenta_28B.CDS.1923 or Eggerthella_lenta_28B.CDS.2940. MetaNetX MNXR27605.
- ATP + CoA + Fatty acid (Iso-C14:0) ⇌ AMP + fa1coa,Iso-C14:0 CoA Isotetradecanoyl-CoA + Diphosphate in the cytosol. fatty-acid--CoA ligase (ISO14) (EC 6.2.1.3), encoded by Eggerthella_lenta_28B.CDS.1923 or Eggerthella_lenta_28B.CDS.2940 or Eggerthella_lenta_28B.CDS.1923_CDS or Eggerthella_lenta_28B.CDS.1949_CDS or Eggerthella_lenta_28B.CDS.1768 or Eggerthella_lenta_28B.CDS.1768_CDS or Eggerthella_lenta_28B.CDS.2940_CDS or Eggerthella_lenta_28B.CDS.1949. MetaNetX MNXR27601.
- ATP + CoA + Fatty acid (Iso-C15:0) ⇌ AMP + fa3coa,Iso-C15:0 CoA Isopentadecanoyl-CoA + Diphosphate in the cytosol. fatty-acid--CoA ligase (ISO15) (EC 6.2.1.3), encoded by Eggerthella_lenta_28B.CDS.1768_CDS or Eggerthella_lenta_28B.CDS.2940_CDS or Eggerthella_lenta_28B.CDS.1949 or Eggerthella_lenta_28B.CDS.1949_CDS or Eggerthella_lenta_28B.CDS.1768 or Eggerthella_lenta_28B.CDS.1923_CDS or Eggerthella_lenta_28B.CDS.1923 or Eggerthella_lenta_28B.CDS.2940. MetaNetX MNXR27603.
- ATP + CoA + Fatty acid (iso-C16:0) ⇌ AMP + fa6coa,Iso-C16:0 CoA Isohexadecanoyl-CoA + Diphosphate in the cytosol. fatty-acid--CoA ligase (ISO16) (EC 6.2.1.3), encoded by Eggerthella_lenta_28B.CDS.1949_CDS or Eggerthella_lenta_28B.CDS.1768 or Eggerthella_lenta_28B.CDS.1768_CDS or Eggerthella_lenta_28B.CDS.2940_CDS or Eggerthella_lenta_28B.CDS.1949 or Eggerthella_lenta_28B.CDS.2940 or Eggerthella_lenta_28B.CDS.1923 or Eggerthella_lenta_28B.CDS.1923_CDS. MetaNetX MNXR27604.
- ATP + CoA + Fatty acid (Iso-C17:0) ⇌ AMP + fa11coa, Iso-C17:0 CoA Isoheptadecanoyl-CoA + Diphosphate in the cytosol. fatty-acid--CoA ligase (ISO17) (EC 6.2.1.3), encoded by Eggerthella_lenta_28B.CDS.2940 or Eggerthella_lenta_28B.CDS.1923 or Eggerthella_lenta_28B.CDS.1923_CDS or Eggerthella_lenta_28B.CDS.1949_CDS or Eggerthella_lenta_28B.CDS.1768 or Eggerthella_lenta_28B.CDS.1768_CDS or Eggerthella_lenta_28B.CDS.1949 or Eggerthella_lenta_28B.CDS.2940_CDS. MetaNetX MNXR27606.
- Acetyl-ACP + H+ + Malonyl-[acyl-carrier protein] → acyl carrier protein + Acetoacetyl-ACP + CO2 in the cytosol. beta-ketoacyl-ACP synthase (EC 2.3.1.41), encoded by ((Eggerthella_lenta_28B.CDS.938 or Eggerthella_lenta_28B.CDS.938_CDS) and (Eggerthella_lenta_28B.CDS.1777 or Eggerthella_lenta_28B.CDS.1777_CDS)) or (Eggerthella_lenta_28B.CDS.1108_CDS or Eggerthella_lenta_28B.CDS.1108). MetaNetX MNXR83172.
- Acetoacetyl-ACP + H+ + NADPH ⇌ (3R)-3-Hydroxyacyl-[acyl-carrier protein] + NADP+ in the cytosol. 3-oxoacyl-[acyl-carrier-protein] reductase (n-C4:0) (EC 1.1.1.100), encoded by Eggerthella_lenta_28B.CDS.2162_CDS or Eggerthella_lenta_28B.CDS.937 or Eggerthella_lenta_28B.CDS.937_CDS or Eggerthella_lenta_28B.CDS.2162. MetaNetX MNXR74285.

Genes: Eggerthella_lenta_28B.CDS.2162_CDS, Eggerthella_lenta_28B.CDS.937, Eggerthella_lenta_28B.CDS.937_CDS, Eggerthella_lenta_28B.CDS.2162, Eggerthella_lenta_28B.CDS.1777, Eggerthella_lenta_28B.CDS.1777_CDS, Eggerthella_lenta_28B.CDS.938_CDS, Eggerthella_lenta_28B.CDS.938, Eggerthella_lenta_28B.CDS.1108_CDS, Eggerthella_lenta_28B.CDS.1108, Eggerthella_lenta_28B.CDS.1769, Eggerthella_lenta_28B.CDS.1769_CDS, Eggerthella_lenta_28B.CDS.1932_CDS, Eggerthella_lenta_28B.CDS.1932, Eggerthella_lenta_28B.CDS.2939, Eggerthella_lenta_28B.CDS.2939_CDS, Eggerthella_lenta_28B.CDS.1949, Eggerthella_lenta_28B.CDS.2940_CDS, Eggerthella_lenta_28B.CDS.1768_CDS, Eggerthella_lenta_28B.CDS.1768, Eggerthella_lenta_28B.CDS.1949_CDS, Eggerthella_lenta_28B.CDS.1923_CDS, Eggerthella_lenta_28B.CDS.2940, Eggerthella_lenta_28B.CDS.1923